A KEGG organism pathway
Organism: Xylanimonas protaetiae (Prokaryotes > Bacteria > Actinomycetota > Xylanimonas)
Projected from a reference pathway through KEGG orthologs, so not all of it need apply to this organism.

[Reactions]
- L-Glutamate => gamma-L-Glutamyl-L-cysteine. ATP + L-Glutamate + L-Cysteine <=> ADP + Orthophosphate + gamma-L-Glutamyl-L-cysteine (R00894, EC 6.3.2.2). Catalysed by glutamate---cysteine ligase / carboxylate-amine ligase: ET471_15290.
- 5-Oxoproline => L-Glutamate. ATP + 5-Oxoproline + 2 H2O <=> ADP + Orthophosphate + L-Glutamate (R00251, EC 3.5.2.9). Catalysed by 5-oxoprolinase (ATP-hydrolysing) subunit A: ET471_05695.
- Glutathione => Glutathione disulfide. Hydrogen peroxide + 2 Glutathione <=> Glutathione disulfide + 2 H2O (R00274, EC 1.11.1.9). Catalysed by glutathione peroxidase: ET471_08800.
- Cys-Gly => Glycine + L-Cysteine. Cys-Gly + H2O <=> L-Cysteine + Glycine (R00899, EC 3.4.11.1, 3.4.11.2). Catalysed by leucyl aminopeptidase: ET471_15920; aminopeptidase N: pepN (ET471_10865).
- R-S-Cysteinylglycine => S-Substituted L-cysteine + Glycine. R-S-Cysteinylglycine + H2O <=> S-Substituted L-cysteine + Glycine (R04951, EC 3.4.11.1, 3.4.11.2). Catalysed by leucyl aminopeptidase: ET471_15920; aminopeptidase N: pepN.
- NADP+ => NADPH. Isocitrate + NADP+ <=> 2-Oxoglutarate + CO2 + NADPH + H+ (R00267, EC 1.1.1.42). Catalysed by isocitrate dehydrogenase: ET471_03930.
- NADP+ => NADPH. 6-Phospho-D-gluconate + NADP+ <=> D-Ribulose 5-phosphate + CO2 + NADPH + H+ (R01528, EC 1.1.1.44). Catalysed by 6-phosphogluconate dehydrogenase: gnd (ET471_05315), gndA (ET471_15255).
- NADP+ => NADPH. beta-D-Glucose 6-phosphate + NADP+ <=> D-Glucono-1,5-lactone 6-phosphate + NADPH + H+ (R02736, EC 1.1.1.363, 1.1.1.49). Catalysed by glucose-6-phosphate 1-dehydrogenase: ET471_13495.

This pathway is Glutathione metabolism - Xylanimonas protaetiae.
KEGG pathway xya00480
Class: Metabolism > Metabolism of other amino acids
